# Cell division > meiotic recombination > meiotic crossover > class I interference-sensitive crossover pathway > MutL-gamma endonuclease heterodimer

Organism: Physcomitrium patens
Source: MapMan bin assignment (MapMan store resource 542)

Cell division > meiotic recombination > meiotic crossover > class I interference-sensitive crossover pathway > MutL-gamma endonuclease heterodimer > component MLH1 (1):
pp3c10_9000v3.1

Cell division > meiotic recombination > meiotic crossover > class I interference-sensitive crossover pathway > MutL-gamma endonuclease heterodimer > component MLH3 (1):
- pp3c13_10410v3.1

Identifier: 13.3.5.1.2
Parent bin: Cell division > meiotic recombination > meiotic crossover > class I interference-sensitive crossover pathway
Child terms with annotated genes: Cell division > meiotic recombination > meiotic crossover > class I interference-sensitive crossover pathway > MutL-gamma endonuclease heterodimer > component MLH1 (1); Cell division > meiotic recombination > meiotic crossover > class I interference-sensitive crossover pathway > MutL-gamma endonuclease heterodimer > component MLH3 (1)
